Folate biosynthesis - Anopheles merus
KEGG pathway amer00790
Organism: Anopheles merus (Eukaryotes > Animals > Insects > Diptera)
The steps and any description are KEGG's general ones. This genome's genes are matched to them by orthology.
Only part of this genome's gene assignments is listed here.
Class: Metabolism > Metabolism of cofactors and vitamins

[Tetrahydrobiopterin biosynthesis, GTP => BH4 (module M00842, complete in this genome)]
1) GTP => Formamidopyrimidine nucleoside triphosphate. GTP + H2O <=> Formamidopyrimidine nucleoside triphosphate (R00428, EC 3.5.4.16). Catalysed by GTP cyclohydrolase IA: Pu (121593004).
2) Formamidopyrimidine nucleoside triphosphate => 2,5-Diaminopyrimidine nucleoside triphosphate. Formamidopyrimidine nucleoside triphosphate + H2O <=> 2,5-Diaminopyrimidine nucleoside triphosphate + Formate (R05046, EC 3.5.4.16). Catalysed by GTP cyclohydrolase IA: Pu.
3) 2,5-Diaminopyrimidine nucleoside triphosphate <=> 2,5-Diamino-6-(5'-triphosphoryl-3',4'-trihydroxy-2'-oxopentyl)-amino-4-oxopyrimidine (R05048, EC 3.5.4.16). Catalysed by GTP cyclohydrolase IA: Pu.
4) 2,5-Diamino-6-(5'-triphosphoryl-3',4'-trihydroxy-2'-oxopentyl)-amino-4-oxopyrimidine => 7,8-Dihydroneopterin 3'-triphosphate. 7,8-Dihydroneopterin 3'-triphosphate + H2O <=> 2,5-Diamino-6-(5'-triphosphoryl-3',4'-trihydroxy-2'-oxopentyl)-amino-4-oxopyrimidine (R04639, EC 3.5.4.16). Catalysed by GTP cyclohydrolase IA: Pu.
5) 7,8-Dihydroneopterin 3'-triphosphate => 6-Pyruvoyltetrahydropterin. 7,8-Dihydroneopterin 3'-triphosphate <=> 6-Pyruvoyltetrahydropterin + Triphosphate (R04286, EC 4.2.3.12). Catalysed by 6-pyruvoyltetrahydropterin/6-carboxytetrahydropterin synthase: purple (121597214).
6) 6-Pyruvoyltetrahydropterin => Tetrahydrobiopterin. Tetrahydrobiopterin + 2 NADP+ <=> 6-Pyruvoyltetrahydropterin + 2 NADPH + 2 H+ (R08208, EC 1.1.1.153). Catalysed by sepiapterin reductase: 121597836.

[Molybdenum cofactor biosynthesis, GTP => molybdenum cofactor (module M00880, complete in this genome)]
1) GTP => (8S)-3',8-Cyclo-7,8-dihydroguanosine 5'-triphosphate. GTP + S-Adenosyl-L-methionine + Reduced acceptor <=> (8S)-3',8-Cyclo-7,8-dihydroguanosine 5'-triphosphate + 5'-Deoxyadenosine + L-Methionine + Acceptor (R09394, EC 4.1.99.22). Catalysed by GTP 3',8-cyclase / cyclic pyranopterin monophosphate synthase: 121591976.
2) (8S)-3',8-Cyclo-7,8-dihydroguanosine 5'-triphosphate => Precursor Z. (8S)-3',8-Cyclo-7,8-dihydroguanosine 5'-triphosphate + H2O <=> Precursor Z + Diphosphate (R11372, EC 4.6.1.17). Catalysed by GTP 3',8-cyclase / cyclic pyranopterin monophosphate synthase: 121591976.
3) Precursor Z => Molybdopterin. Precursor Z + 2 Thiocarboxy-[sulfur-carrier protein] <=> Molybdopterin + 2 Sulfur-carrier protein (R09395, EC 2.8.1.12). Catalysed by molybdopterin synthase catalytic subunit: Mocs2B (121590096).
4) Molybdopterin => Adenylated molybdopterin. ATP + Molybdopterin <=> Diphosphate + Adenylated molybdopterin (R09726, EC 2.7.7.75). Catalysed by gephyrin: cin (121602511).
5) Adenylated molybdopterin => Molybdoenzyme molybdenum cofactor. Adenylated molybdopterin + Molybdate <=> Molybdoenzyme molybdenum cofactor + AMP + H2O (R09735, EC 2.10.1.1). Catalysed by gephyrin: cin.

[Further reactions]
* 7,8-Dihydroneopterin 3'-triphosphate => 7,8-Dihydroneopterin. 7,8-Dihydroneopterin 3'-triphosphate + 3 H2O <=> 7,8-Dihydroneopterin + 3 Orthophosphate (R04620, EC 3.1.3.1). Catalysed by alkaline phosphatase: 121598935, 121599898.
* Dihydropteroate => Dihydrofolate. ATP + Dihydropteroate + L-Glutamate <=> ADP + Orthophosphate + Dihydrofolate (R02237, EC 6.3.2.17). Catalysed by folylpolyglutamate synthase: Fpgs1 (121592019).
* 7,8-Dihydroneopterin 3'-triphosphate => 6-Carboxy-5,6,7,8-tetrahydropterin. 7,8-Dihydroneopterin 3'-triphosphate + H2O <=> 6-Carboxy-5,6,7,8-tetrahydropterin + Acetaldehyde + Triphosphate (R09959, EC 4.1.2.50). Catalysed by 6-pyruvoyltetrahydropterin/6-carboxytetrahydropterin synthase: purple.
* Tetrahydrofolate <=> THF-L-glutamate. ATP + Tetrahydrofolate + L-Glutamate <=> ADP + Orthophosphate + THF-L-glutamate (R00942, EC 6.3.2.17). Catalysed by folylpolyglutamate synthase: Fpgs1.
* 6-Pyruvoyltetrahydropterin => 6-Lactoyl-5,6,7,8-tetrahydropterin. 6-Lactoyl-5,6,7,8-tetrahydropterin + NADP+ <=> 6-Pyruvoyltetrahydropterin + NADPH + H+ (R04285, EC 1.1.1.21). Catalysed by aldehyde reductase: 121598220, 121598318.
* 6-Lactoyl-5,6,7,8-tetrahydropterin => Tetrahydrobiopterin. Tetrahydrobiopterin + NADP+ <=> 6-Lactoyl-5,6,7,8-tetrahydropterin + NADPH + H+ (R01813, EC 1.1.1.153). Catalysed by sepiapterin reductase: 121597836.
* Tetrahydrobiopterin => 4a-Hydroxytetrahydrobiopterin. L-Phenylalanine + Tetrahydrobiopterin + Oxygen <=> L-Tyrosine + 4a-Hydroxytetrahydrobiopterin (R07211, EC 1.14.16.1). Catalysed by phenylalanine-4-hydroxylase: 121593835.
* 4a-Hydroxytetrahydrobiopterin => Dihydrobiopterin. 4a-Hydroxytetrahydrobiopterin <=> Dihydrobiopterin + H2O (R04734, EC 4.2.1.96). Catalysed by 4a-hydroxytetrahydrobiopterin dehydratase: Pcd (121589624).
* Dihydrobiopterin <=> Tetrahydrobiopterin. Dihydrobiopterin + NADH + H+ <=> Tetrahydrobiopterin + NAD+ (R01793, EC 1.5.1.34). Catalysed by dihydropteridine reductase: Dhpr (121588603).
* Tetrahydrobiopterin => 4a-Hydroxytetrahydrobiopterin. L-Tyrosine + Tetrahydrobiopterin + Oxygen <=> 3,4-Dihydroxy-L-phenylalanine + 4a-Hydroxytetrahydrobiopterin (R07212, EC 1.14.16.2). Catalysed by tyrosine 3-monooxygenase: ple (121592380).
* Tetrahydrobiopterin => 4a-Hydroxytetrahydrobiopterin. L-Tryptophan + Tetrahydrobiopterin + Oxygen <=> 5-Hydroxy-L-tryptophan + 4a-Hydroxytetrahydrobiopterin (R07213, EC 1.14.16.4). Catalysed by tryptophan 5-monooxygenase: Trhn (121594201).
* Dihydrobiopterin <=> Tetrahydrobiopterin. Dihydrobiopterin + NADPH + H+ <=> Tetrahydrobiopterin + NADP+ (R01794, EC 1.5.1.34). Catalysed by dihydropteridine reductase: Dhpr.
* Sepiapterin => 7,8-Dihydrobiopterin. 7,8-Dihydrobiopterin + NADP+ <=> Sepiapterin + NADPH + H+ (R02975, EC 1.1.1.153). Catalysed by sepiapterin reductase: 121597836.
* 6-Pyruvoyltetrahydropterin => 6-(1'-Hydroxy-2'-oxopropyl)-tetrahydropterin. 6-(1'-Hydroxy-2'-oxopropyl)-tetrahydropterin + NADP+ <=> 6-Pyruvoyltetrahydropterin + NADPH + H+ (R11763, EC 1.1.1.153). Catalysed by sepiapterin reductase: 121597836.
* 6-(1'-Hydroxy-2'-oxopropyl)-tetrahydropterin => Tetrahydrobiopterin. Tetrahydrobiopterin + NADP+ <=> 6-(1'-Hydroxy-2'-oxopropyl)-tetrahydropterin + NADPH + H+ (R11764, EC 1.1.1.21). Catalysed by aldehyde reductase: 121598220, 121598318.
* Molybdoenzyme molybdenum cofactor => Thio-molybdenum cofactor. Molybdoenzyme molybdenum cofactor + L-Cysteine + Reduced acceptor + H+ <=> Thio-molybdenum cofactor + L-Alanine + H2O + Acceptor (R11583, EC 2.8.1.9). Catalysed by molybdenum cofactor sulfurtransferase: mal (121595001).
* THF-polyglutamate <=> THF-polyglutamate. ATP + THF-polyglutamate(n) + L-Glutamate <=> ADP + Orthophosphate + THF-polyglutamate(n+1) (R04241, EC 6.3.2.17). Catalysed by folylpolyglutamate synthase: Fpgs1.
* THF-polyglutamate => Tetrahydrofolate. THF-polyglutamate + (n-1) H2O <=> Tetrahydrofolate + (n-1) L-Glutamate (R04242, EC 3.4.19.9). Catalysed by gamma-glutamyl hydrolase: 121593565.

[Modules complete in this genome]
* Tetrahydrobiopterin biosynthesis, GTP => BH4 (M00842)
* Molybdenum cofactor biosynthesis, GTP => molybdenum cofactor (M00880)
